# Folate biosynthesis - Enterococcus raffinosus
KEGG pathway eraf00790
Organism: Enterococcus raffinosus (Prokaryotes > Bacteria > Bacilli > Enterococcus)
Derived from the reference map by orthology, which does not show that the pathway is active here.
Class: Metabolism > Metabolism of cofactors and vitamins

Reactions
* Dihydropteroate => Dihydrofolate. ATP + Dihydropteroate + L-Glutamate <=> ADP + Orthophosphate + Dihydrofolate (R02237, EC 6.3.2.12, 6.3.2.17). Catalysed by dihydrofolate synthase / folylpolyglutamate synthase: J9537_03290.
* Dihydrofolate <=> Tetrahydrofolate. Tetrahydrofolate + NAD+ <=> Dihydrofolate + NADH + H+ (R00936, EC 1.5.1.3). Catalysed by dihydrofolate reductase: J9537_06655; dihydrofolate reductase (trimethoprim resistance protein): dfrG (J9537_20350).
* Dihydrofolate <=> Tetrahydrofolate. Tetrahydrofolate + NADP+ <=> Dihydrofolate + NADPH + H+ (R00939, EC 1.5.1.3). Catalysed by dihydrofolate reductase: J9537_06655; dihydrofolate reductase (trimethoprim resistance protein): dfrG.
* Dihydrofolate <=> Folate. Dihydrofolate + NAD+ <=> Folate + NADH + H+ (R02235, EC 1.5.1.3). Catalysed by dihydrofolate reductase: J9537_06655; dihydrofolate reductase (trimethoprim resistance protein): dfrG.
* Folate => Tetrahydrofolate. Tetrahydrofolate + 2 NAD+ <=> Folate + 2 NADH + 2 H+ (R00937, EC 1.5.1.3). Catalysed by dihydrofolate reductase: J9537_06655; dihydrofolate reductase (trimethoprim resistance protein): dfrG.
* Tetrahydrofolate <=> THF-L-glutamate. ATP + Tetrahydrofolate + L-Glutamate <=> ADP + Orthophosphate + THF-L-glutamate (R00942, EC 6.3.2.17). Catalysed by dihydrofolate synthase / folylpolyglutamate synthase: J9537_03290.
* Folate => Tetrahydrofolate. Tetrahydrofolate + 2 NADP+ <=> Folate + 2 NADPH + 2 H+ (R00940, EC 1.5.1.3). Catalysed by dihydrofolate reductase: J9537_06655; dihydrofolate reductase (trimethoprim resistance protein): dfrG.
* Dihydrofolate <=> Folate. Dihydrofolate + NADP+ <=> Folate + NADPH + H+ (R02236, EC 1.5.1.3). Catalysed by dihydrofolate reductase: J9537_06655; dihydrofolate reductase (trimethoprim resistance protein): dfrG.
* 7,8-Dihydrobiopterin => Tetrahydrobiopterin. Tetrahydrobiopterin + NADP+ <=> 7,8-Dihydrobiopterin + NADPH + H+ (R11765, EC 1.5.1.3). Catalysed by dihydrofolate reductase: J9537_06655.
* THF-polyglutamate <=> THF-polyglutamate. ATP + THF-polyglutamate(n) + L-Glutamate <=> ADP + Orthophosphate + THF-polyglutamate(n+1) (R04241, EC 6.3.2.17). Catalysed by dihydrofolate synthase / folylpolyglutamate synthase: J9537_03290.
